# Polyamine metabolism

Organism: Cucumis sativus
Source: MapMan bin assignment (MapMan store resource 536)

Polyamine metabolism > putrescine biosynthesis (5):
- csav3_1g003170
- csav3_1g015010
- csav3_1g015920
- csav3_2g015310
- csav3_2g024480

Polyamine metabolism > spermidine biosynthesis (10):
- csav3_3g028000
- csav3_3g020560
- csav3_5g000580
- csav3_3g013410
- csav3_5g031670
- csav3_2g007750
- csav3_2g001250
- csav3_3g013880
- csav3_6g005510
- csav3_6g031960

Polyamine metabolism > cadaverine biosynthesis (2):
csav3_1g004600, csav3_2g035400

Polyamine metabolism > polyamine conjugation (3):
csav3_5g036170, csav3_5g036180, csav3_5g036190

Polyamine metabolism > polyamine degradation (10):
- csav3_6g038150
- csav3_6g038140
- csav3_5g003790
- csav3_5g003800
- csav3_2g001470
- csav3_4g007490
- csav3_4g032140
- csav3_7g022600
- csav3_7g030830
- csav3_6g038130

Identifier: 8
Child terms with annotated genes: Polyamine metabolism > putrescine biosynthesis (5); Polyamine metabolism > spermidine biosynthesis (10); Polyamine metabolism > cadaverine biosynthesis (2); Polyamine metabolism > polyamine conjugation (3); Polyamine metabolism > polyamine degradation (10)
